Pathway: Aminoacyl-tRNA biosynthesis - Rhodopirellula baltica
KEGG pathway rba00970
Organism: Rhodopirellula baltica (Prokaryotes > Bacteria > Planctomycetota > Rhodopirellula)
Projected from a reference pathway through KEGG orthologs, so not all of it need apply to this organism.
Class: Genetic Information Processing > Translation

Reactions:
L-Tyrosine => L-Tyrosyl-tRNA(Tyr). ATP + L-Tyrosine + tRNA(Tyr) <=> AMP + Diphosphate + L-Tyrosyl-tRNA(Tyr) (R02918, EC 6.1.1.1). Catalysed by tyrosyl-tRNA synthetase: tyrS (RB9134).
L-Alanine => L-Alanyl-tRNA. ATP + L-Alanine + tRNA(Ala) <=> AMP + Diphosphate + L-Alanyl-tRNA (R03038, EC 6.1.1.7). Catalysed by alanyl-tRNA synthetase: alaS (RB8543).
L-Arginine => L-Arginyl-tRNA(Arg). ATP + L-Arginine + tRNA(Arg) <=> AMP + Diphosphate + L-Arginyl-tRNA(Arg) (R03646, EC 6.1.1.19). Catalysed by arginyl-tRNA synthetase: argS (RB5747).
L-Asparagine => L-Asparaginyl-tRNA(Asn). ATP + L-Asparagine + tRNA(Asn) <=> AMP + Diphosphate + L-Asparaginyl-tRNA(Asn) (R03648, EC 6.1.1.22). Catalysed by asparaginyl-tRNA synthetase: asnS (RB13263).
L-Asparaginyl-tRNA(Asn) => L-Aspartyl-tRNA(Asn). L-Asparaginyl-tRNA(Asn) + L-Glutamate + Orthophosphate + ADP <=> L-Aspartyl-tRNA(Asn) + L-Glutamine + ATP + H2O (R04212, EC 6.3.5.6). Catalysed by aspartyl-tRNA(Asn)/glutamyl-tRNA(Gln) amidotransferase subunit A: gatA (RB4143); aspartyl-tRNA(Asn)/glutamyl-tRNA(Gln) amidotransferase subunit B: gatB (RB10852); aspartyl-tRNA(Asn)/glutamyl-tRNA(Gln) amidotransferase subunit C: gatC (RB8359).
L-Cysteine => L-Cysteinyl-tRNA(Cys). ATP + L-Cysteine + tRNA(Cys) <=> AMP + Diphosphate + L-Cysteinyl-tRNA(Cys) (R03650, EC 6.1.1.16). Catalysed by cysteinyl-tRNA synthetase: cysS (RB4675).
L-Glutamine => Glutaminyl-tRNA. ATP + L-Glutamine + tRNA(Gln) <=> AMP + Diphosphate + Glutaminyl-tRNA (R03652, EC 6.1.1.18). Catalysed by glutaminyl-tRNA synthetase: glnS (RB1578).
Glutaminyl-tRNA => L-Glutamyl-tRNA(Gln). Glutaminyl-tRNA + L-Glutamate + Orthophosphate + ADP <=> L-Glutamyl-tRNA(Gln) + L-Glutamine + ATP + H2O (R03905, EC 6.3.5.7). Catalysed by aspartyl-tRNA(Asn)/glutamyl-tRNA(Gln) amidotransferase subunit A: gatA; aspartyl-tRNA(Asn)/glutamyl-tRNA(Gln) amidotransferase subunit B: gatB; aspartyl-tRNA(Asn)/glutamyl-tRNA(Gln) amidotransferase subunit C: gatC.
Glycine => Glycyl-tRNA(Gly). ATP + Glycine + tRNA(Gly) <=> AMP + Diphosphate + Glycyl-tRNA(Gly) (R03654, EC 6.1.1.14). Catalysed by glycyl-tRNA synthetase: glyS (RB10547).
L-Histidine => L-Histidyl-tRNA(His). ATP + L-Histidine + tRNA(His) <=> AMP + Diphosphate + L-Histidyl-tRNA(His) (R03655, EC 6.1.1.21). Catalysed by histidyl-tRNA synthetase: hisS (RB251).
L-Isoleucine => L-Isoleucyl-tRNA(Ile). ATP + L-Isoleucine + tRNA(Ile) <=> AMP + Diphosphate + L-Isoleucyl-tRNA(Ile) (R03656, EC 6.1.1.5). Catalysed by isoleucyl-tRNA synthetase: ileS (RB7259).
L-Leucine => L-Leucyl-tRNA. ATP + L-Leucine + tRNA(Leu) <=> AMP + Diphosphate + L-Leucyl-tRNA (R03657, EC 6.1.1.4). Catalysed by leucyl-tRNA synthetase: lueS (RB8919).
L-Lysine => L-Lysyl-tRNA. ATP + L-Lysine + tRNA(Lys) <=> AMP + Diphosphate + L-Lysyl-tRNA (R03658, EC 6.1.1.6). Catalysed by lysyl-tRNA synthetase, class II: lysS (RB10883).
L-Methionine => L-Methionyl-tRNA. ATP + L-Methionine + tRNA(Met) <=> AMP + Diphosphate + L-Methionyl-tRNA (R03659, EC 6.1.1.10). Catalysed by methionyl-tRNA synthetase: metG (RB5543).
L-Methionyl-tRNA + 10-Formyltetrahydrofolate <=> Tetrahydrofolate + N-Formylmethionyl-tRNA (R03940, EC 2.1.2.9). Catalysed by methionyl-tRNA formyltransferase: fmt (RB12854).
L-Phenylalanine => L-Phenylalanyl-tRNA(Phe). ATP + L-Phenylalanine + tRNA(Phe) <=> AMP + Diphosphate + L-Phenylalanyl-tRNA(Phe) (R03660, EC 6.1.1.20). Catalysed by phenylalanyl-tRNA synthetase alpha chain: pheS (RB7114); phenylalanyl-tRNA synthetase beta chain: pheT (RB7112).
L-Proline => L-Prolyl-tRNA(Pro). ATP + L-Proline + tRNA(Pro) <=> AMP + Diphosphate + L-Prolyl-tRNA(Pro) (R03661, EC 6.1.1.15). Catalysed by prolyl-tRNA synthetase: proS (RB5178).
L-Serine => L-Seryl-tRNA(Ser). ATP + L-Serine + tRNA(Ser) <=> AMP + Diphosphate + L-Seryl-tRNA(Ser) (R03662, EC 6.1.1.11). Catalysed by seryl-tRNA synthetase: serS (RB1039).
L-Threonine => L-Threonyl-tRNA(Thr). ATP + L-Threonine + tRNA(Thr) <=> AMP + Diphosphate + L-Threonyl-tRNA(Thr) (R03663, EC 6.1.1.3). Catalysed by threonyl-tRNA synthetase: RB12129.
L-Tryptophan => L-Tryptophanyl-tRNA(Trp). ATP + L-Tryptophan + tRNA(Trp) <=> AMP + Diphosphate + L-Tryptophanyl-tRNA(Trp) (R03664, EC 6.1.1.2). Catalysed by tryptophanyl-tRNA synthetase: trpS (RB6436).
L-Valine => L-Valyl-tRNA(Val). ATP + L-Valine + tRNA(Val) <=> AMP + Diphosphate + L-Valyl-tRNA(Val) (R03665, EC 6.1.1.9). Catalysed by valyl-tRNA synthetase: valS (RB1319).
L-Aspartate => L-Aspartyl-tRNA(Asp). tRNA(Asp) + L-Aspartate + ATP <=> L-Aspartyl-tRNA(Asp) + Diphosphate + AMP (R05577, EC 6.1.1.12). Catalysed by aspartyl-tRNA synthetase: aspS (RB8253).
L-Glutamate => L-Glutamyl-tRNA(Glu). tRNA(Glu) + L-Glutamate + ATP <=> L-Glutamyl-tRNA(Glu) + Diphosphate + AMP (R05578, EC 6.1.1.17). Catalysed by glutamyl-tRNA synthetase: gltX (RB7600), RB13261.
L-Serine => L-Seryl-tRNA(Sec). ATP + L-Serine + tRNA(Sec) <=> AMP + Diphosphate + L-Seryl-tRNA(Sec) (R08218, EC 6.1.1.11). Catalysed by seryl-tRNA synthetase: serS.
L-Seryl-tRNA(Sec) => L-Selenocysteinyl-tRNA(Sec). L-Seryl-tRNA(Sec) + Selenophosphoric acid <=> L-Selenocysteinyl-tRNA(Sec) + Orthophosphate (R08219, EC 2.9.1.1). Catalysed by L-seryl-tRNA(Ser) seleniumtransferase: RB1352.

Other genes on the map:
tRNA-Ala-5: tRNA-Ala [K14218]
tRNA-Ala-1: tRNA-Ala [K14218]
tRNA-Ala-2: tRNA-Ala [K14218]
tRNA-Ala-3: tRNA-Ala [K14218]
tRNA-Ala-4: tRNA-Ala [K14218]
tRNA-Arg-1: tRNA-Arg [K14219]
tRNA-Arg-3: tRNA-Arg [K14219]
tRNA-Arg-2: tRNA-Arg [K14219]
tRNA-Arg-4: tRNA-Arg [K14219]
tRNA-Arg-6: tRNA-Arg [K14219]
tRNA-Arg-5: tRNA-Arg [K14219]
tRNA-Asn-3: tRNA-Asn [K14220]
tRNA-Asn-2: tRNA-Asn [K14220]
tRNA-Asn-1: tRNA-Asn [K14220]
tRNA-Asp: tRNA-Asp [K14221]
tRNA-Cys: tRNA-Cys [K14222]
tRNA-Gln-1: tRNA-Gln [K14223]
tRNA-Gln-2: tRNA-Gln [K14223]
tRNA-Glu-3: tRNA-Glu [K14224]
tRNA-Glu-1: tRNA-Glu [K14224]
tRNA-Glu-2: tRNA-Glu [K14224]
tRNA-Gly-4: tRNA-Gly [K14225]
tRNA-Gly-1: tRNA-Gly [K14225]
tRNA-Gly-5: tRNA-Gly [K14225]
tRNA-Gly-2: tRNA-Gly [K14225]
tRNA-Gly-3: tRNA-Gly [K14225]
tRNA-His: tRNA-His [K14226]
tRNA-Ile-3: tRNA-Ile [K14227]
tRNA-Ile-2: tRNA-Ile [K14227]
tRNA-Ile-1: tRNA-Ile [K14227]
tRNA-Leu-1: tRNA-Leu [K14228]
tRNA-Leu-4: tRNA-Leu [K14228]
tRNA-Leu-5: tRNA-Leu [K14228]
tRNA-Leu-6: tRNA-Leu [K14228]
tRNA-Leu-8: tRNA-Leu [K14228]
tRNA-Leu-2: tRNA-Leu [K14228]
tRNA-Leu-3: tRNA-Leu [K14228]
tRNA-Leu-10: tRNA-Leu [K14228]
tRNA-Leu-11: tRNA-Leu [K14228]
tRNA-Leu-9: tRNA-Leu [K14228]
tRNA-Lys-1: tRNA-Lys [K14229]
tRNA-Lys-5: tRNA-Lys [K14229]
tRNA-Lys-4: tRNA-Lys [K14229]
tRNA-Lys-2: tRNA-Lys [K14229]
tRNA-Lys-3: tRNA-Lys [K14229]
tRNA-Met-1: tRNA-Met [K14230]
tRNA-Met-3: tRNA-Met [K14230]
tRNA-Met-2: tRNA-Met [K14230]
tRNA-Phe: tRNA-Phe [K14231]
tRNA-Pro-1: tRNA-Pro [K14232]
tRNA-Pro-3: tRNA-Pro [K14232]
tRNA-Pro-5: tRNA-Pro [K14232]
tRNA-Pro-2: tRNA-Pro [K14232]
tRNA-Pro-4: tRNA-Pro [K14232]
tRNA-Ser-3: tRNA-Ser [K14233]
tRNA-Ser-1: tRNA-Ser [K14233]
tRNA-Ser-2: tRNA-Ser [K14233]
tRNA-Thr-1: tRNA-Thr [K14234]
tRNA-Thr-2: tRNA-Thr [K14234]
tRNA-Thr-3: tRNA-Thr [K14234]
tRNA-Trp-2: tRNA-Trp [K14235]
tRNA-Trp-1: tRNA-Trp [K14235]
tRNA-Tyr: tRNA-Tyr [K14236]
tRNA-Val-2: tRNA-Val [K14237]
tRNA-Val-3: tRNA-Val [K14237]
tRNA-Val-4: tRNA-Val [K14237]
tRNA-Val-5: tRNA-Val [K14237]
tRNA-Val-1: tRNA-Val [K14237]
